Organism: Legionella beliardensis. Proteins placed by automatic annotation (unreviewed entries).

Sub-pathway: (R)-pantoate from 3-methyl-2-oxobutanoate
Step 1 of 2: 3-methyl-2-oxobutanoate hydroxymethyltransferase (EC 2.1.2.11). Genes: panB (NCTC13315_02614, A0A378I5C8)
  (6R)-5,10-methylene-5,6,7,8-tetrahydrofolate + 3-methyl-2-oxobutanoate + H2O = 2-dehydropantoate + (6S)-5,6,7,8-tetrahydrofolate [RHEA:11824]

Sub-pathway: beta-alanine from L-aspartate
Step 1 of 1: aspartate 1-decarboxylase (EC 4.1.1.11). Genes: panD (NCTC13315_01822, A0A378I2R5)
  L-aspartate + H(+) = beta-alanine + CO2 [RHEA:19497]

Sub-pathway: (R)-pantothenate from (R)-pantoate and beta-alanine
Step 1 of 1: pantoate--beta-alanine ligase (AMP-forming) (EC 6.3.2.1). Genes: panC (NCTC13315_02615, A0A378I4W2)
  (R)-pantoate + beta-alanine + ATP = (R)-pantothenate + AMP + diphosphate + H(+) [RHEA:10912]

Pathway: (R)-pantothenate biosynthesis (cofactor biosynthesis) in Legionella beliardensis.
